farnesene biosynthesis

Organism: Olea europaea var. sylvestris
Source: Oeuropaea_sylvestrisCyc enzyme list, placed on PMN pathways by enzyme name (computationally predicted pathway/genome database)

Identifier: PWY-5725
Pathway class: Generation of Precursor Metabolites and Energy; Sesquiterpenoid Biosynthesis
Linked pathways: (2E,6E)-farnesyl diphosphate -> trans, trans-farnesyl diphosphate biosynthesis
Evidence in the reference record: experimental
References: PMID 15918888

Summary (from the reference record of this pathway):
Farnesenes are a group of closely related sesquiterpenoids and occur as α- and β- isomers. The α-farnesene can exist in four isomeric forms, (E,E)-α-farnesene, (E,Z), (Z,Z), and (Z,E)-α-farnesene, of these, the most abundant one is (E,E)-alpha;-farnesene. (E,E)-α-farnesene is produced by a number of plant tissues in response to herbivory, wounding, pathogen and general defense [PMID 15896363] and it is emitted as an attractant in codling moth and is a sex pheromone in mice [PMID 1798765]. There is also evidence for differential levels of α-farnesene emissions from the flowers of various ecotypes of Arabidopsis, but it is unclear whether this is the E,E or E,Z form of the compound [PMID 15918888]. (E)-β-farnesene is regarded as an alarm pheromone of aphids and wild potato (S. barthaultii) releases this compound from its trichomes as a defense against aphids. This compound can also be detected in the set of volatiles emitted from Arabidopsis flowers [PMID 15918888]. Biosynthesis of (E,E)-α-farnesene has been extensively studied in apples as they result in a serious physiological condition called scald, affecting the commercial aspects of fruit storage and saleability [PMID 14740213]. Accumulation of (E,E)-α-farnesene is in the the epidermal and hypodermal cell layers of fruits, and high levels are reported in the epicuticular coating of scald-susceptible apples during the first weeks of storage [PMID 14740213]. Farnesenes are synthesized via the mevalonate pathway I through trans, trans-farnesyl diphosphate biosynthesis and the final rate limiting enzyme (farnesene synthase) converts (2E,6E)-farnesyl diphosphate into farnesene.

Reactions in order:
1. (2E,6E)-farnesyl diphosphate => (E,E)-α-farnesene + diphosphate (EC 4.2.3.46; RXN-8574)
   enzyme: (E,E)-alpha-farnesene synthase, encoded by Oeu037334.1, Oeu038238.1, Oeu038237.1, Oeu051235.1, Oeu053958.1
2. (2E,6E)-farnesyl diphosphate => (E)-β-farnesene + diphosphate (EC 4.2.3.47; RXN-8422)
   no enzyme is linked to this step in the database
3. (2E,6E)-farnesyl diphosphate => (Z,E)-α-farnesene + diphosphate (EC 4.2.3; RXN-8931)
   no enzyme is linked to this step in the database
   follows step 1

Genes (5): Oeu037334.1, Oeu038238.1, Oeu038237.1, Oeu051235.1, Oeu053958.1
